# RNA biosynthesis > transcriptional regulation > transcription factor (ARID)

Organism: Oryza sativa ssp. indica
Source: MapMan bin assignment (PLAZA 5.0)

Genes assigned to this bin (4):
- OsR498G0407609800.01
- OsR498G0612968500.01
- OsR498G0204647800.01
- OsR498G1018812900.01

Identifier: 15.5.25
Parent bin: RNA biosynthesis > transcriptional regulation
